Pathway: Methane metabolism - Pseudonocardia dioxanivorans
KEGG pathway pdx00680
Organism: Pseudonocardia dioxanivorans (Prokaryotes > Bacteria > Actinomycetota > Pseudonocardia)
Derived from the reference map by orthology, which does not show that the pathway is active here.
Class: Metabolism > Energy metabolism

Methane is metabolized principally by methanotrophs and methanogens in the global carbon cycle. Methanotrophs consume methane as the only source of carbon, while methanogens produce methane as a metabolic byproduct. Methylotrophs, which are microorganisms that can obtain energy for growth by oxidizing one-carbon compounds, such as methanol and methane, are situated between methanotrophs and methanogens. Methanogens can obtain energy for growth by converting a limited number of substrates to methane under anaerobic conditions. Three types of methanogenic pathways are known: CO2 to methane, methanol to methane, and acetate to methane. Methanogens use 2-mercaptoethanesulfonate (CoM; coenzyme M) as the terminal methyl carrier in methanogenesis and have four enzymes for CoM biosynthesis. Coenzyme B-Coenzyme M heterodisulfide reductase (Hdr), requiring for the final reaction steps of methanogenic pathway, is divided into two types: cytoplasmic HdrABC in most methanogens and membrane-bound HdrED in Methanosarcina species. In methanotrophs and methyltrophs methane is oxidized to form formaldehyde, which is at the diverging point for further oxidation to CO2 for energy source and assimilation for biosynthesis. There are three pathways that convert formaldehyde to C2 or C3 compounds: serine pathway, ribulose monophosphate pathway, and xylulose monophosphate pathway. The first two pathways are found in prokaryotes and the third is found in yeast. As a special case of methylotrophs, various amines can be used as carbon sources in trimethylamine metabolism.

Serine biosynthesis, glycerate-3P => serine (module M00020, complete in this genome)
Step 1: 3-Phospho-D-glycerate => 3-Phosphonooxypyruvate. 3-Phospho-D-glycerate + NAD+ <=> 3-Phosphonooxypyruvate + NADH + H+ (R01513, EC 1.1.1.95). Catalysed by D-3-phosphoglycerate dehydrogenase / 2-oxoglutarate reductase: Psed_1825.
Step 2: 3-Phosphonooxypyruvate => O-Phospho-L-serine. O-Phospho-L-serine + 2-Oxoglutarate <=> 3-Phosphonooxypyruvate + L-Glutamate (R04173, EC 2.6.1.52). Catalysed by phosphoserine aminotransferase: Psed_0609.
Step 3: O-Phospho-L-serine => L-Serine. O-Phospho-L-serine + H2O <=> L-Serine + Orthophosphate (R00582, EC 3.1.3.3). Catalysed by phosphoserine phosphatase: Psed_1496, Psed_2172, Psed_2148.

F420 biosynthesis, archaea (module M00378, partly present)
Step 1: 5-Amino-6-(1-D-ribitylamino)uracil => 5-Amino-5-(4-hydroxybenzyl)-6-(D-ribitylimino)-5,6-dihydrouracil. 5-Amino-6-(1-D-ribitylamino)uracil + L-Tyrosine + S-Adenosyl-L-methionine <=> 5-Amino-5-(4-hydroxybenzyl)-6-(D-ribitylimino)-5,6-dihydrouracil + Iminoglycine + L-Methionine + 5'-Deoxyadenosine (R12161, EC 2.5.1.147). Catalysed by FO synthase: Psed_5307.
Step 2: 5-Amino-5-(4-hydroxybenzyl)-6-(D-ribitylimino)-5,6-dihydrouracil => 7,8-Didemethyl-8-hydroxy-5-deazariboflavin. 5-Amino-5-(4-hydroxybenzyl)-6-(D-ribitylimino)-5,6-dihydrouracil + S-Adenosyl-L-methionine <=> 7,8-Didemethyl-8-hydroxy-5-deazariboflavin + Ammonia + L-Methionine + 5'-Deoxyadenosine (R12162, EC 4.3.1.32). Catalysed by FO synthase: Psed_5307.
Step 3: New starting compound: (2S)-2-Phospholactate => (2S)-Lactyl-2-diphospho-5'-guanosine. (2S)-2-Phospholactate + GTP <=> (2S)-Lactyl-2-diphospho-5'-guanosine + Diphosphate (R09397, EC 2.7.7.68). Catalysed by 2-phospho-L-lactate/phosphoenolpyruvate guanylyltransferase: Psed_1837.
Step 4: (2S)-Lactyl-2-diphospho-5'-guanosine + 7,8-Didemethyl-8-hydroxy-5-deazariboflavin => Coenzyme F420-0. 7,8-Didemethyl-8-hydroxy-5-deazariboflavin + (2S)-Lactyl-2-diphospho-5'-guanosine <=> Coenzyme F420-0 + GMP (R09398, EC 2.7.8.28). Catalysed by LPPG:FO 2-phospho-L-lactate transferase: Psed_5208, Psed_1331.
Step 5: Coenzyme F420-0 => Coenzyme F420-1. Coenzyme F420-0 + GTP + L-Glutamate <=> Coenzyme F420-1 + GDP + Orthophosphate (R09399, EC 6.3.2.31). Catalysed by dehydro coenzyme F420 reductase / coenzyme F420-0:L-glutamate ligase / coenzyme F420-1:gamma-L-glutamate ligase: Psed_5207.
Step 6: Coenzyme F420-1 => Coenzyme F420. Coenzyme F420-1 + GTP + L-Glutamate <=> Coenzyme F420 + GDP + Orthophosphate (R09400, EC 6.3.2.34). Catalysed by dehydro coenzyme F420 reductase / coenzyme F420-0:L-glutamate ligase / coenzyme F420-1:gamma-L-glutamate ligase: Psed_5207.

Formaldehyde assimilation, serine pathway (module M00346, partly present)
Step 1: Glycine => L-Serine. 5,10-Methylenetetrahydrofolate + Glycine + H2O <=> Tetrahydrofolate + L-Serine (R00945, EC 2.1.2.1). Catalysed by glycine hydroxymethyltransferase: Psed_1674, Psed_2550.
Step 2: L-Serine => Hydroxypyruvate. L-Serine + Glyoxylate <=> Hydroxypyruvate + Glycine (R00588, EC 2.6.1.45). Catalysed by alanine-glyoxylate transaminase / serine-glyoxylate transaminase / serine-pyruvate transaminase: Psed_1785.
Step 3: Hydroxypyruvate => D-Glycerate. Reaction R01388. No gene is listed for this step.
Step 4: D-Glycerate => 2-Phospho-D-glycerate. Reaction R08572. No gene is listed for this step.
Step 5: 2-Phospho-D-glycerate <=> Phosphoenolpyruvate. 2-Phospho-D-glycerate <=> Phosphoenolpyruvate + H2O (R00658, EC 4.2.1.11). Catalysed by enolase 1/2/3: Psed_0896.
Step 6: Phosphoenolpyruvate => Oxaloacetate. Orthophosphate + Oxaloacetate <=> H2O + Phosphoenolpyruvate + CO2 (R00345, EC 4.1.1.31). Catalysed by phosphoenolpyruvate carboxylase: Psed_6164.
Step 7: Oxaloacetate => (S)-Malate. (S)-Malate + NAD+ <=> Oxaloacetate + NADH + H+ (R00342, EC 1.1.1.37). Catalysed by malate dehydrogenase: Psed_2085, Psed_2875.
Step 8: (S)-Malate => L-Malyl-CoA. Reaction R01256. No gene is listed for this step.
Step 9: L-Malyl-CoA => Glyoxylate. Reaction R00473. No gene is listed for this step.
Step 10: Glyoxylate => Glycine. Reaction R00588 (Psed_1785), as in step 2 of module M00346.

Formaldehyde assimilation, ribulose monophosphate pathway (module M00345, partly present)
Step 1: D-Ribulose 5-phosphate + Formaldehyde => D-arabino-Hex-3-ulose 6-phosphate. Reaction R05338. No gene is listed for this step.
Step 2: D-arabino-Hex-3-ulose 6-phosphate => D-Fructose 6-phosphate. Reaction R05339. No gene is listed for this step.
Step 3: D-Fructose 6-phosphate => D-Fructose 1,6-bisphosphate. ATP + D-Fructose 6-phosphate <=> ADP + D-Fructose 1,6-bisphosphate (R00756, EC 2.7.1.11). Catalysed by 6-phosphofructokinase 1: Psed_1584; ATP-dependent phosphofructokinase / diphosphate-dependent phosphofructokinase: Psed_1644.
Step 4: D-Fructose 1,6-bisphosphate <=> D-Glyceraldehyde 3-phosphate. D-Fructose 1,6-bisphosphate <=> Glycerone phosphate + D-Glyceraldehyde 3-phosphate (R01068, EC 4.1.2.13). Catalysed by fructose-bisphosphate aldolase, class I: Psed_6248, Psed_6239, Psed_6242; fructose-bisphosphate aldolase, class II: Psed_6523; fructose-bisphosphate aldolase, class I: Psed_4872.

Further reactions
5,10-Methylenetetrahydromethanopterin => 5-Methyl-5,6,7,8-tetrahydromethanopterin. 5,10-Methylenetetrahydromethanopterin + Reduced coenzyme F420 <=> 5-Methyl-5,6,7,8-tetrahydromethanopterin + Coenzyme F420 (R04464, EC 1.5.98.2). Catalysed by 5,10-methylenetetrahydromethanopterin reductase: Psed_0903, Psed_6467.
Acetate <=> Acetyl phosphate. ATP + Acetate <=> ADP + Acetyl phosphate (R00315, EC 2.7.2.1). Catalysed by acetate kinase: Psed_4838.
Acetate <=> Acetyl-CoA. ATP + Acetate + CoA <=> AMP + Diphosphate + Acetyl-CoA (R00235, EC 6.2.1.1). Catalysed by acetyl-CoA synthetase: Psed_2717, Psed_0407, Psed_4795.
Phosphoenolpyruvate => (2R)-O-Phospho-3-sulfolactate. (2R)-O-Phospho-3-sulfolactate <=> Sulfite + Phosphoenolpyruvate (R07476, EC 4.4.1.19). Catalysed by phosphosulfolactate synthase: Psed_1619, Psed_6288.
(2R)-3-Sulfolactate => 3-Sulfopyruvate. (2R)-3-Sulfolactate + NAD+ <=> 3-Sulfopyruvate + NADH + H+ (R07136, EC 1.1.1.37). Catalysed by malate dehydrogenase: Psed_2085, Psed_2875.
D-Fructose 1,6-bisphosphate => D-Fructose 6-phosphate. D-Fructose 1,6-bisphosphate + H2O <=> D-Fructose 6-phosphate + Orthophosphate (R00762, EC 3.1.3.11). Catalysed by fructose-1,6-bisphosphatase I / sedoheptulose-1,7-bisphosphatase: Psed_1418; fructose-1,6-bisphosphatase II: Psed_0960.
L-Serine => 5,10-Methylenetetrahydromethanopterin. L-Serine + 5,6,7,8-Tetrahydromethanopterin <=> 5,10-Methylenetetrahydromethanopterin + Glycine + H2O (R09099, EC 2.1.2.1). Catalysed by glycine hydroxymethyltransferase: Psed_1674, Psed_2550.
2-Phospho-D-glycerate <=> 3-Phospho-D-glycerate (R01518, EC 5.4.2.11, 5.4.2.12). Catalysed by 2,3-bisphosphoglycerate-dependent phosphoglycerate mutase: Psed_5640; 2,3-bisphosphoglycerate-independent phosphoglycerate mutase: Psed_6291.
Phosphoenolpyruvate => Enolpyruvoyl-2-diphospho-5'-guanosine. Phosphoenolpyruvate + GTP <=> Enolpyruvoyl-2-diphospho-5'-guanosine + Diphosphate (R12646, EC 2.7.7.105). Catalysed by 2-phospho-L-lactate/phosphoenolpyruvate guanylyltransferase: Psed_1837.
Enolpyruvoyl-2-diphospho-5'-guanosine + 7,8-Didemethyl-8-hydroxy-5-deazariboflavin => Dehydro coenzyme F420-0. Enolpyruvoyl-2-diphospho-5'-guanosine + 7,8-Didemethyl-8-hydroxy-5-deazariboflavin <=> GMP + Dehydro coenzyme F420-0 (R12648, EC 2.7.8.28). Catalysed by LPPG:FO 2-phospho-L-lactate transferase: Psed_5208, Psed_1331.
Dehydro coenzyme F420-0 => Coenzyme F420-0. Coenzyme F420-0 + FMN <=> Dehydro coenzyme F420-0 + Reduced FMN (R12720, EC 1.3.8.17). Catalysed by dehydro coenzyme F420 reductase / coenzyme F420-0:L-glutamate ligase / coenzyme F420-1:gamma-L-glutamate ligase: Psed_5207.
Formate => CO2. Formate + NAD+ <=> H+ + CO2 + NADH (R00519, EC 1.17.1.9). Catalysed by formate dehydrogenase major subunit: Psed_2418, Psed_3043; formate dehydrogenase iron-sulfur subunit: Psed_2417, Psed_3042; formate dehydrogenase subunit delta: Psed_3044; formate dehydrogenase subunit gamma: Psed_3041.
Pyruvate => Phosphoenolpyruvate. ATP + Pyruvate + H2O <=> AMP + Phosphoenolpyruvate + Orthophosphate (R00199, EC 2.7.9.2). Catalysed by pyruvate, water dikinase: Psed_2514, Psed_2515.
Formaldehyde => Formate. Formaldehyde + NAD+ + H2O <=> Formate + NADH + H+ (R00604, EC 1.2.1.46). Catalysed by glutathione-independent formaldehyde dehydrogenase: Psed_3460.
Methylamine => N-Methyl-L-glutamate. Methylamine + L-Glutamate <=> Ammonia + N-Methyl-L-glutamate (R01586, EC 2.1.1.21). Catalysed by methylamine---glutamate N-methyltransferase subunit A: Psed_4914; methylamine---glutamate N-methyltransferase subunit B: Psed_4915; methylamine---glutamate N-methyltransferase subunit C: Psed_4916.

Compounds on the reference map, across all species
CO2; Pyruvate; Acetyl-CoA; Acetate; Oxaloacetate; Glycine; Glyoxylate; Formate; L-Serine; Formaldehyde; Phosphoenolpyruvate; L-Tyrosine; D-Fructose 6-phosphate; Tetrahydrofolate; Glycerone phosphate; D-Glyceraldehyde 3-phosphate; Methanol; 5,10-Methylenetetrahydrofolate; (S)-Malate; Hydroxypyruvate; Glycerone; 3-Phospho-D-glycerate; D-Ribulose 5-phosphate; Methylamine; Acetyl phosphate; D-Xylulose 5-phosphate; CO; D-Glycerate; 2-Oxoadipate; D-Fructose 1,6-bisphosphate; Tyramine; Dimethylamine; Trimethylamine; Sulfoacetaldehyde; 2-Phospho-D-glycerate; Methanofuran; Coenzyme F420; Formylmethanofuran; O-Phospho-L-serine; S-Formylglutathione; N-Methyl-L-glutamate; Reduced coenzyme F420; Trimethylamine N-oxide; 5,6,7,8-Tetrahydromethanopterin; 5-Formyl-5,6,7,8-tetrahydromethanopterin; Methane; 3-Phosphonooxypyruvate; Coenzyme M; 2-(Methylthio)ethanesulfonate; 5,10-Methenyltetrahydromethanopterin; L-Malyl-CoA; 5,10-Methylenetetrahydromethanopterin; 5-Methyl-5,6,7,8-tetrahydromethanopterin; Coenzyme B; 5-Amino-6-(1-D-ribitylamino)uracil; Coenzyme M 7-mercaptoheptanoylthreonine-phosphate heterodisulfide; 3-Sulfopyruvate; D-arabino-Hex-3-ulose 6-phosphate; (2R)-O-Phospho-3-sulfolactate; (2R)-3-Sulfolactate; S-(Hydroxymethyl)glutathione; (R)-(Homo)2-citrate; 2-Oxopimelate; 2-Oxosuberate; 7-Oxoheptanoic acid; 7-Mercaptoheptanoic acid; 7-Mercaptoheptanoylthreonine; (-)-threo-Iso(homo)2-citrate; (R)-(Homo)3-citrate; (-)-threo-Iso(homo)3-citrate; 5-Methyl-H4SPT; Tetrahydrosarcinapterin; Coenzyme F420-3; Coenzyme F420-1; Coenzyme F420-0; 7,8-Didemethyl-8-hydroxy-5-deazariboflavin; (2S)-Lactyl-2-diphospho-5'-guanosine; (2S)-2-Phospholactate; cis-(Homo)2-aconitate; cis-(Homo)3-aconitate; gamma-Glutamyltyramine; (5-Formylfuran-3-yl)methyl phosphate; [5-(Aminomethyl)furan-3-yl]methyl phosphate; [5-(Aminomethyl)furan-3-yl]methyl diphosphate; (4-{4-[2-(gamma-L-Glutamylamino)ethyl]phenoxymethyl}furan-2-yl)methanamine; 5-Amino-5-(4-hydroxybenzyl)-6-(D-ribitylimino)-5,6-dihydrouracil; Dehydro coenzyme F420-0; Enolpyruvoyl-2-diphospho-5'-guanosine

Modules complete in this genome
Serine biosynthesis, glycerate-3P => serine (M00020)

Related pathways
Glycolysis / Gluconeogenesis; Pentose phosphate pathway; Glycine, serine and threonine metabolism; Lysine biosynthesis; Glyoxylate and dicarboxylate metabolism; Other carbon fixation pathways; Riboflavin metabolism; Folate biosynthesis; Nitrogen metabolism; Sulfur metabolism
